Protein lipoylation via exogenous pathway in Aspergillus violaceofuscus CBS 115571

Class: Protein modification. Proteins placed by automatic annotation (unreviewed entries).

Other members. Genes: BO99DRAFT_429103 (A0A2V5HG54)
